Pyridoxine 5'-phosphate biosynthesis in Methylocucumis oryzae

Class: Cofactor biosynthesis. Proteins placed by automatic annotation (unreviewed entries).

Sub-pathway: pyridoxine 5'-phosphate from D-erythrose 4-phosphate
Step 4 of 5: 4-hydroxythreonine-4-phosphate dehydrogenase (EC 1.1.1.262). Genes: pdxA (VZ94_10630, A0A0F3IIM4)
  4-(phosphooxy)-L-threonine + NAD(+) = 3-amino-2-oxopropyl phosphate + CO2 + NADH [RHEA:32275]
